EMBL GEMs Acidovorax wautersii DSM 27981: Lysine metabolism
Organism: Acidovorax wautersii DSM 27981
16 reactions and 9 genes.
The model file names no subsystems; reactions are grouped by the subsystem or pathway that their identifiers have in BiGG, VMH, KEGG or MetaCyc, so a group may be only a fragment of its pathway.

- L-Lysine + O2 => CO2 + H+ + H2O + 5-Aminopentanamide in the cytosol. Lysine oxygenase (EC 1.13.12.2), no gene assigned.
- H2O + 5-Aminopentanamide => 5-Aminopentanoate + Ammonia in the cytosol. APENTAMAH (EC 3.5.1.30), encoded by WP_092937700.1.
- 2-Oxoglutarate + 5-Aminopentanoate <=> L-Glutamate + 5-Oxopentanoate in the cytosol. 5-aminopentanoate:2-oxoglutarate aminotransferase (EC 2.6.1.48), encoded by WP_092939545.1.
- L-Glutamate + 2 Oxoadipate <=> 2-Oxoglutarate + L 2 Aminoadipate in the cytosol. 2 aminoadipate transaminase (EC 2.6.1.39), no gene assigned.
- 2-Oxoglutarate + D-Lysine <=> D-Glutamate + 6-Amino-2-oxohexanoate in the cytosol. D Lysine2 oxoglutarate aminotransferase, no gene assigned.
- 6-Amino-2-oxohexanoate <=> H2O + Delta1-Piperideine-2-carboxylate in the cytosol. PPD2CSPp spontaneous cyclization reaction, no gene assigned.
- H+ + Nicotinamide adenine dinucleotide phosphate - reduced + Delta1-Piperideine-2-carboxylate => Nicotinamide adenine dinucleotide phosphate + L-Pipecolate in the cytosol. L PipecolateNADP 2 oxidoreductase (EC 1.5.1.21), no gene assigned.
- O2 + L-Pipecolate => H+ + Hydrogen peroxide + 2,3,4,5-Tetrahydropyridine-2-carboxylate in the cytosol. L Pipecolateoxygen 1 6 oxidoreductase (EC 1.5.3.7), encoded by WP_092940797.1.
- H+ + H2O + 2,3,4,5-Tetrahydropyridine-2-carboxylate <=> L 2 Aminoadipate 6 semialdehyde in the cytosol. AAPSAS (EC 1.2.1.31, 1.4.1.18), no gene assigned.
- H2O + Nicotinamide adenine dinucleotide + L 2 Aminoadipate 6 semialdehyde => 2 H+ + Nicotinamide adenine dinucleotide - reduced + L 2 Aminoadipate in the cytosol. L-aminoadipate-semialdehyde dehydrogenase (NADH) (EC 1.2.1.31), no gene assigned.
- H2O + Nicotinamide adenine dinucleotide + 5-Oxopentanoate => 2 H+ + Nicotinamide adenine dinucleotide - reduced + Glutarate in the cytosol. Glutarate-semialdehyde:NAD+ oxidoreductase (EC 1.2.1.20), encoded by WP_092937811.1 or WP_092939333.1 or WP_092940060.1.
- ATP + Coenzyme A + Glutarate => ADP + Phosphate + Glutaryl-CoA in the cytosol. Glutaryl-CoA synthetase (EC 6.2.1.6), no gene assigned.
- Flavin adenine dinucleotide oxidized + H+ + Glutaryl-CoA => Crotonoyl-CoA + CO2 + Flavin adenine dinucleotide reduced in the cytosol. Glutaryl-CoA dehydrogenase (citosol) (EC 1.3.99.7), encoded by WP_092939756.1.
- L-Lysine <=> D-Lysine in the cytosol. Lysine racemase (EC 5.1.1.9), no gene assigned.
- H+ + 2 Oxoadipate + Lipoamide => CO2 + S-Glutaryldihydrolipoamide in the cytosol. 2 Oxoadipatelipoamde 2 oxidoreductase decarboxylating and acceptor succinylating (EC 1.2.4.2), encoded by WP_092936385.1.
- Coenzyme A + S-Glutaryldihydrolipoamide => Dihydrolipoamide + Glutaryl-CoA in the cytosol. Glutaryl CoAdihydrolipoamide S succinyltransferase (EC 2.3.1.61), encoded by WP_092936387.1.

Genes: WP_092937700.1, WP_092939545.1, WP_092936387.1, WP_092939756.1, WP_092940797.1, WP_092936385.1, WP_092937811.1, WP_092939333.1, WP_092940060.1